Organism: Carica papaya
Source: MapMan bin assignment (PLAZA 5.0)

Genes assigned to this bin (4):
Cpa.g.sc65.58, Cpa.g.sc3.474, Cpa.g.sc5.291, Cpa.g.sc170.41

MapMan bin: Protein modification > phosphorylation > TKL protein kinase superfamily > protein kinase (LRK10-1-like)
Identifier: 18.4.1.20
Parent bin: Protein modification > phosphorylation > TKL protein kinase superfamily
